Organism: Trujillonella endophytica. Proteins placed by automatic annotation (unreviewed entries).

Sub-pathway: N(2)-acetyl-L-ornithine from L-glutamate
Step 1 of 4: amino-acid N-acetyltransferase (EC 2.3.1.1); glutamate N-acetyltransferase (EC 2.3.1.35). Genes: argJ (SAMN05660991_02428, A0A1H8TU22)
  L-glutamate + acetyl-CoA = N-acetyl-L-glutamate + CoA + H(+) [RHEA:24292]
  N(2)-acetyl-L-ornithine + L-glutamate = N-acetyl-L-glutamate + L-ornithine [RHEA:15349]
Step 2 of 4: acetylglutamate kinase (EC 2.7.2.8). Genes: argB (SAMN05660991_02427, A0A1H8TU10)
  N-acetyl-L-glutamate + ATP = N-acetyl-L-glutamyl 5-phosphate + ADP [RHEA:14629]
Step 3 of 4: N-acetyl-gamma-glutamyl-phosphate reductase (EC 1.2.1.38). Genes: argC (SAMN05660991_02429, A0A1H8TU43)
  N-acetyl-L-glutamate 5-semialdehyde + phosphate + NADP(+) = N-acetyl-L-glutamyl 5-phosphate + NADPH + H(+) [RHEA:21588]
Step 4 of 4: acetylornithine transaminase (EC 2.6.1.11). Genes: argD (SAMN05660991_02426, A0A1H8TT76)
  N(2)-acetyl-L-ornithine + 2-oxoglutarate = N-acetyl-L-glutamate 5-semialdehyde + L-glutamate [RHEA:18049]

Sub-pathway: carbamoyl phosphate from bicarbonate
Step 1 of 1: carbamoyl-phosphate synthase (glutamine-hydrolyzing) (EC 6.3.5.5). Genes: carA (SAMN05660991_02504, A0A1H8TW90)
  hydrogencarbonate + L-glutamine + 2 ATP + H2O = carbamoyl phosphate + L-glutamate + 2 ADP + phosphate + 2 H(+) [RHEA:18633]
  L-glutamine + H2O = L-glutamate + NH4(+) [RHEA:15889]
Step 1 of 1: carbamoyl-phosphate synthase (glutamine-hydrolyzing) (EC 6.3.5.5); carbamoyl-phosphate synthase (ammonia) (EC 6.3.4.16). Genes: carB (SAMN05660991_02503, A0A1H8TW63)
  hydrogencarbonate + L-glutamine + 2 ATP + H2O = carbamoyl phosphate + L-glutamate + 2 ADP + phosphate + 2 H(+) [RHEA:18633]
  hydrogencarbonate + NH4(+) + 2 ATP = carbamoyl phosphate + 2 ADP + phosphate + 2 H(+) [RHEA:18029]

Sub-pathway: L-arginine from L-ornithine and carbamoyl phosphate
Step 2 of 3: argininosuccinate synthase (EC 6.3.4.5). Genes: argG (SAMN05660991_04412, A0A1H8WH38)
  L-citrulline + L-aspartate + ATP = 2-(N(omega)-L-arginino)succinate + AMP + diphosphate + H(+) [RHEA:10932]
Step 3 of 3: argininosuccinate lyase (EC 4.3.2.1). Genes: argH (SAMN05660991_02423, A0A1H8TSQ2)
  2-(N(omega)-L-arginino)succinate = fumarate + L-arginine [RHEA:24020]

Not placed at a step:
Other members. Genes: argR (SAMN05660991_02424, A0A1H8TTA0)

Pathway: L-arginine biosynthesis (amino-acid biosynthesis) in Trujillonella endophytica.
